Vancomycin resistance - Leptospirillum sp. Group II
KEGG pathway leg01502
Organism: Leptospirillum sp. Group II (Prokaryotes > Bacteria > Nitrospirota > Leptospirillum)
Projected from a reference pathway through KEGG orthologs, so not all of it need apply to this organism.
Class: Human Diseases > Drug resistance: antimicrobial

Vancomycin (VCM) is a glycopeptide antibiotic agent that inhibits the synthesis of peptidolgycan in the production of bacterial cell walls. It is active in most Gram-positive bacteria and acts by binding to the D-Ala-D-Ala C-terminus of pentapeptide, thus blocking the addition of subunits to the peptidoglycan backbone. The resistance to VCM was first described among enterococci in the late 1980s in Europe. Subsequently, vancomycin-resistant enteococci (VRE) have been observed in many countries. The genes encoding resistance are carried on plasmids that can tranfer themselves from cell to cell and on tranponsons that can jump from plamids to the chromosome. Up to now, at least six resistance operon types are characterized, namely VanA, VanB, VanC, VanD, VanE and VanG. The VanA and VanB operons are detected on plasmids or in the chromosome, whereas the rest are found in the chromosome. In addition, Streptomyces, which is non-pathogenic, non-glycopeptide-producing actinomycete, also shows high-level resistance to VCM. In Streptomyces, novel genes (vanK and vanJ) are characterized with no counterparts found in the resistance clusters of pathogenic bacteria. The expression of vancomycin resistance pathway is induced by the VanS-VanR two component system, and D-Ala-D-Lac or D-Ala-D-Ser dipsipeptides are formed in place of D-Ala-D-Ala dipeptide. Thus, VCM cannot bind to pentadepsipeptide[D-Lac] or pentadepsipeptide[D-Ser]. The D-Ala-D-Lac variation shows high levels of resistance to VCM, especially in VanA type, wheras the D-Ala-D-Ser variation shows low levels of resistance. The modified pepidoglycan can interact with cross-linking enzymes (PBPs), thus cell wall is successfully formed.

## Genes
* ABH19_09395: D-alanine--D-alanine ligase [K01921; EC 6.3.2.4]
* ABH19_12820: hypothetical protein [K01775; EC 5.1.1.1]
* ABH19_09430: hypothetical protein [K01929; EC 6.3.2.10]
* mraY (ABH19_09425): phospho-N-acetylmuramoyl-pentapeptide-transferase [K01000; EC 2.7.8.13]
